Oxidative Phosphorylation in Caldithrix abyssi DSM 13497 LF13
Subsystem of EMBL GEMs Caldithrix abyssi DSM 13497 LF13, a genome-scale metabolic model of Caldithrix abyssi DSM 13497 LF13. It holds 8 reactions and 25 genes.
The model file names no subsystems; reactions are grouped by the subsystem or pathway that their identifiers have in BiGG, VMH, KEGG or MetaCyc, so a group may be only a fragment of its pathway.

- 4 H+ [cytosol] + NADH [cytosol] + Ubiquinone-8 [cytosol] => NAD+ [cytosol] + Ubiquinol-8 [cytosol] + 3 H+ [periplasm]. NADH dehydrogenase (ubiquinone-8 & 3 protons) (periplasm) (EC 1.6.5.3), encoded by WP_006927737.1 and WP_006927738.1 and WP_006927739.1 and WP_006927741.1 and WP_006927742.1 and WP_006927743.1 and WP_006927744.1 and WP_006927747.1 and WP_006927749.1 and WP_006927750.1 and WP_006927751.1 and WP_044281043.1 and WP_081475147.1.
- H+ + NADH + Ubiquinone-8 => NAD+ + Ubiquinol-8 in the cytosol. NADH dehydrogenase (ubiquinone-8 ), encoded by WP_006929292.1 or WP_006929579.1.
- H+ + NADPH + Ubiquinone-8 => NADP+ + Ubiquinol-8 in the cytosol. NADPH Quinone Reductase (Ubiquinone-8), encoded by WP_006927244.1.
- NAD+ + NADPH => NADH + NADP+ in the cytosol. NAD transhydrogenase (EC 1.6.1.3), encoded by (WP_006929136.1 and WP_006929139.1) or (WP_006929136.1 and WP_006929138.1 and WP_006929139.1).
- H+ + NADPH + Ubiquinone => NADP+ + Ubiquinol in the cytosol. QRr, encoded by WP_006927013.1.
- NADH [cytosol] + NADP+ [cytosol] + 2 H+ [extracellular space] => 2 H+ [cytosol] + NAD+ [cytosol] + NADPH [cytosol]. NAD(P) transhydrogenase (EC 1.6.1.1), encoded by WP_006929136.1 and WP_006929139.1.
- NADH [cytosol] + NADP+ [cytosol] + 2 H+ [periplasm] => 2 H+ [cytosol] + NAD+ [cytosol] + NADPH [cytosol]. NAD(P) transhydrogenase (periplasm) (EC 1.6.1.1), encoded by WP_006929136.1 and WP_006929139.1.
- H+ + NADPH + Oxidized thioredoxin => NADP+ + Reduced thioredoxin in the cytosol. Thioredoxin reductase (NADPH) (EC 1.8.1.9), encoded by WP_006927097.1 or WP_006928360.1 or WP_006928976.1 or WP_006930354.1 or (WP_006927097.1 and WP_006928360.1) or (WP_006928360.1 and WP_006930563.1).